Pathway: Efferocytosis - Sphingopyxis alaskensis
KEGG pathway sal04148
Organism: Sphingopyxis alaskensis (Prokaryotes > Bacteria > Alphaproteobacteria > Sphingopyxis)
The steps and any description are KEGG's general ones. This genome's genes are matched to them by orthology.
Class: Cellular Processes > Transport and catabolism

## Genes
Sala_1723: agmatinase [K01476; EC 3.5.3.1]
Sala_1197: Orn/DAP/Arg decarboxylase 2 [K01581; EC 4.1.1.17]
Sala_1345: Ubiquinol-cytochrome c reductase, iron-sulfur subunit [K00411; EC 7.1.1.8]
